One subsystem of EMBL GEMs Aureimonas ureilytica NS365, a genome-scale metabolic model of Aureimonas ureilytica NS365: 11 reactions and 9 genes.
The model file names no subsystems; reactions are grouped by the subsystem or pathway that their identifiers have in BiGG, VMH, KEGG or MetaCyc, so a group may be only a fragment of its pathway.

1. Murein D,D-carboxypeptidase (murein5p3p) (periplasm), EC 3.4.16.4
   H2O + Two linked disacharide pentapeptide and tripeptide murein units (uncrosslinked, middle of chain) -> D-Alanine + Two linked disacharide tetrapeptide and tripeptide murein units (uncrosslinked, middle of chain)  (periplasm)
   Genes: WP_058598393.1 or WP_058598458.1

2. Murein polymerizing transglycosylase
   2 Undecaprenyl-diphospho-N-acetylmuramoyl-(N-acetylglucosamine)-L-ala-D-glu-meso-2,6-diaminopimeloyl-D-ala-D-ala [cytosol] -> 2 H+ [cytosol] + 2 Undecaprenyl diphosphate [cytosol] + Two linked disacharide pentapeptide murein units (uncrosslinked, middle of chain) [periplasm]
   Genes: WP_058598309.1 or WP_058600867.1 or WP_058601056.1 or WP_058601110.1 or WP_082684376.1 or (WP_058602037.1 and WP_082684376.1)

3. Murein crosslinking transpeptidase 1A:(A2pm->D-ala) (periplasm)
   Two linked disacharide pentapeptide murein units (uncrosslinked, middle of chain) -> D-Alanine + Two disacharide linked murein units, pentapeptide crosslinked tetrapeptide (A2pm->D-ala) (middle of chain)  (periplasm)
   Genes: WP_058601056.1

4. Murein D,D-carboxypeptidase (murein5px4p) (periplasm), EC 3.4.16.4
   H2O + Two disacharide linked murein units, pentapeptide crosslinked tetrapeptide (A2pm->D-ala) (middle of chain) -> D-Alanine + Two disacharide linked murein units, tetrapeptide corsslinked tetrapeptide (A2pm->D-ala) (middle of chain)  (periplasm)
   Genes: WP_058598393.1 or WP_058598458.1

5. Murein crosslinking transpeptidase 1B:(A2pm->A2pm) (periplasm)
   Two linked disacharide pentapeptide murein units (uncrosslinked, middle of chain) -> D-Alanyl-D-alanine + Two disacharide linked murein units, pentapeptide corsslinked tripeptide (A2pm->A2pm) (middle of chain)  (periplasm)
   Genes: WP_058601056.1

6. Murein L,D-carboxypeptidase (murein5px3p) (periplasm), EC 3.4.17.13
   H2O + Two disacharide linked murein units, pentapeptide corsslinked tripeptide (A2pm->A2pm) (middle of chain) -> D-Alanyl-D-alanine + Two disacharide linked murein units, tripeptide crosslinked tripeptide (A2pm->A2pm) (middle of chain)  (periplasm)

7. Murein D,D-carboxypeptidase (murein5p5p) (periplasm), EC 3.4.16.4
   H2O + Two linked disacharide pentapeptide murein units (uncrosslinked, middle of chain) -> D-Alanine + Two linked disacharide pentapeptide and tetrapeptide murein units (uncrosslinked, middle of chain)  (periplasm)
   Genes: WP_058598393.1 or WP_058598458.1

8. Murein D,D-carboxypeptidase (murein5p4p) (periplasm), EC 3.4.16.4
   H2O + Two linked disacharide pentapeptide and tetrapeptide murein units (uncrosslinked, middle of chain) -> D-Alanine + Two linked disacharide tetrapeptide murein units (uncrosslinked, middle of chain)  (periplasm)
   Genes: WP_058598393.1 or WP_058598458.1

9. Murein polymerizing transglycosylase 2 (three linked units)
   Undecaprenyl-diphospho-N-acetylmuramoyl-(N-acetylglucosamine)-L-ala-D-glu-meso-2,6-diaminopimeloyl-D-ala-D-ala [cytosol] + Two linked disacharide pentapeptide murein units (uncrosslinked, middle of chain) [periplasm] -> H+ [cytosol] + Undecaprenyl diphosphate [cytosol] + Three linked disacharide pentapeptide murein units (uncrosslinked, middle of chain) [periplasm]
   Genes: WP_058598927.1 or WP_058601056.1 or WP_082684376.1 or (WP_058602037.1 and WP_082684376.1)

10. Murein crosslinking transpeptidase 1A:(A2pm->D-ala) (periplasm)
   Three linked disacharide pentapeptide murein units (uncrosslinked, middle of chain) -> 2 D-Alanine + Three disacharide linked murein units (pentapeptide crosslinked tetrapeptide (A2pm->D-ala) tetrapeptide corsslinked tetrapeptide (A2pm->D-ala)) (middle of chain)  (periplasm)
   Genes: WP_058601056.1

11. Murein D,D-carboxypeptidase (murein5px4px4p) (periplasm), EC 3.4.16.4
   H2O + Three disacharide linked murein units (pentapeptide crosslinked tetrapeptide (A2pm->D-ala) tetrapeptide corsslinked tetrapeptide (A2pm->D-ala)) (middle of chain) -> D-Alanine + Three disacharide linked murein units (tetrapeptide crosslinked tetrapeptide (A2pm->D-ala) & tetrapeptide corsslinked tetrapeptide (A2pm->D-ala)) (middle of chain)  (periplasm)
   Genes: WP_058598393.1 or WP_058598458.1

Genes: WP_058601056.1, WP_058598393.1, WP_058598458.1, WP_058598309.1, WP_058600867.1, WP_058601110.1, WP_082684376.1, WP_058602037.1, WP_058598927.1

Subsystem: Murein Biosynthesis